Glycogen biosynthesis in Miniimonas arenae

Class: Glycan biosynthesis. Proteins placed by automatic annotation (unreviewed entries).

Member: glucose-1-phosphate adenylyltransferase (EC 2.7.7.27). Genes: glgC (FH969_02865, A0A5C5BDV8)
  alpha-D-glucose 1-phosphate + ATP + H(+) = ADP-alpha-D-glucose + diphosphate [RHEA:12120]
Member: maltokinase (EC 2.7.1.175). Genes: glgB (FH969_04340, A0A5C5BCW7)
  D-maltose + ATP = alpha-maltose 1-phosphate + ADP + H(+) [RHEA:31915]
